Organism: Leptospira biflexa serovar Patoc strain 'Patoc 1 (Paris)'. Proteins placed by automatic annotation (unreviewed entries).

Other members. Genes: LEPBI_p0056 (B0SUI4)

Pathway: osmoregulated periplasmic glucan (OPG) biosynthesis (glycan metabolism) in Leptospira biflexa serovar Patoc strain 'Patoc 1 (Paris)'.
